Path2Models BMID000000141766: Polyketide sugar unit biosynthesis
Organism: Thermoanaerobacter brockii subsp. finnii (strain ATCC 43586 / DSM 3389 / AKO-1)
4 reactions and 4 genes.
The model assigns no subsystems; reactions are grouped by the KEGG pathway of their KEGG reaction, so a group may be only a fragment of its pathway. Arrows are two-way because the pipeline did not curate directions.

reaction | equation | compartment | EC | gene rule | PMID
dTDP-6-deoxy-L-talose:NADP+ 4-oxidoreductase | H(+) + dTDP-4-dehydro-6-deoxy-L-mannose(2-) + NADPH <=> NADP(+) + dTDP-6-deoxy-beta-L-mannose | intracellular | 1.1.1.133, 1.1.1.134 | Thebr_1668 | -
dTDP-4-dehydro-6-deoxy-D-glucose 3,5-epimerase | dTDP-4-dehydro-6-deoxy-L-mannose(2-) <=> dTDP-4-dehydro-6-deoxy-alpha-D-glucose | intracellular | 5.1.3.13 | Thebr_1667 | -
dTDPglucose 4,6-hydro-lyase | H2O + dTDP-4-dehydro-6-deoxy-alpha-D-glucose <=> dTDP-alpha-D-glucose | intracellular | 4.2.1.46 | Thebr_1670 | -
dTTP:alpha-D-glucose-1-phosphate thymidylyltransferase | H(+) + diphosphate(3-) + dTDP-alpha-D-glucose <=> H(+) + dTTP(3-) + alpha-D-glucose 1-phosphate(2-) | intracellular | 2.7.7.24, 2.7.7.33 | Thebr_1669 | -